Photosynthesis > photophosphorylation > photosystem II > photosynthetic acclimation > regulatory phosphorylation > protein kinase (STN8)
Utricularia gibba, MapMan bin assignment (PLAZA 5.0)

Identifier: 1.1.1.5.1.2
Parent bin: Photosynthesis > photophosphorylation > photosystem II > photosynthetic acclimation > regulatory phosphorylation

Genes assigned to this bin (1):
- unitig_22.g6614
